# Pentose and glucuronate interconversions - Malus domestica (apple)
KEGG pathway mdm00040
Organism: Malus domestica (apple) (Eukaryotes > Plants > Eudicots > Rose family)
Derived from the reference map by orthology, which does not show that the pathway is active here.
Class: Metabolism > Carbohydrate metabolism

## Pectin degradation (module M00081, complete in this genome)
1. Pectin => Pectate. Pectin + n H2O <=> n Methanol + Pectate (R02362, EC 3.1.1.11). Catalysed by pectinesterase: 103405945, 103414589, 103421503, 103427444, 103434085, 103440901, 103452731, 103452861.
2. Pectate => Digalacturonate. Pectate + H2O <=> Digalacturonate + Pectate (R02360, EC 3.2.1.15). Catalysed by polygalacturonase: 103406675, 103438502, PG1 (103445595), 103456331, 139193976.
3. Digalacturonate => D-Galacturonate. Digalacturonate + H2O <=> 2 D-Galacturonate (R07413, EC 3.2.1.67). Catalysed by galacturan 1,4-alpha-galacturonidase: 103405032, 103442965, 114827450.

## UDP-GlcA biosynthesis, myo-inositol => GlcA => UDP-GlcA (module M00994, complete in this genome)
1. myo-Inositol => D-Glucuronate. myo-Inositol + Oxygen <=> D-Glucuronate + H2O (R01184, EC 1.13.99.1). Catalysed by inositol oxygenase: 103400740, 103403438, 103439059, 103439079, 103449904.
2. D-Glucuronate <=> D-Glucuronate 1-phosphate. ATP + D-Glucuronate <=> ADP + D-Glucuronate 1-phosphate (R01476, EC 2.7.1.43). Catalysed by glucuronokinase: 103404258, 103442205.
3. D-Glucuronate 1-phosphate <=> UDP-glucuronate. UTP + D-Glucuronate 1-phosphate <=> Diphosphate + UDP-glucuronate (R01381, EC 2.7.7.64). Catalysed by UDP-sugar pyrophosphorylase: 103456258.

## Further reactions
* UDP-glucose <=> UDP-glucuronate. UDP-glucose + H2O + 2 NAD+ <=> UDP-glucuronate + 2 NADH + 2 H+ (R00286, EC 1.1.1.22). Catalysed by UDPglucose 6-dehydrogenase: 103402836, 103420358, 103424555, 103431642.
* D-Glucuronate <=> L-Gulonate. L-Gulonate + NADP+ <=> D-Glucuronate + NADPH + H+ (R01481, EC 1.1.1.2). Catalysed by alcohol dehydrogenase (NADP+): 103403436, 103413788, 103413791, 103430606, 103433453, 103433458, 103450272, 103450273, 103450275.
* Xylitol <=> D-Xylulose. Xylitol + NAD+ <=> D-Xylulose + NADH + H+ (R01896, EC 1.1.1.14). Catalysed by L-iditol 2-dehydrogenase: 103417837, 103431148, 103432365, 103439703, 103439704, 103439712, 103439714, 103440002, 103440053, 103440064, 103440075, 103440086, 103440114.
* D-Glucose 1-phosphate => UDP-glucose. UTP + D-Glucose 1-phosphate <=> Diphosphate + UDP-glucose (R00289, EC 2.7.7.64, 2.7.7.9). Catalysed by UTP--glucose-1-phosphate uridylyltransferase: 103407923, 103432313, 103444244; UDP-sugar pyrophosphorylase: 103456258.
* D-Xylose <=> D-Xylulose (R01432, EC 5.3.1.5). Catalysed by xylose isomerase: 103425755, 103429066.
* Pectate => D-Galacturonate. Pectate + H2O <=> D-Galacturonate + Pectate (R01982, EC 3.2.1.15, 3.2.1.67). Catalysed by polygalacturonase: 103406675, 103438502, PG1, 103456331, 139193976; galacturan 1,4-alpha-galacturonidase: 103405032, 103442965, 114827450.
* Pectate => 4-(4-Deoxy-alpha-D-gluc-4-enuronosyl)-D-galacturonate. Pectate <=> 4-(4-Deoxy-alpha-D-gluc-4-enuronosyl)-D-galacturonate + Pectate (R02361, EC 4.2.2.2). Catalysed by pectate lyase: 103404411, 103406254, 103415187, 103424171, 103430010, 103434587, 103437645, 103445423, 103450189, 103450700, 103451862, 114824362, 114826097.
* D-Ribulose 5-phosphate <=> D-Xylulose 5-phosphate (R01529, EC 5.1.3.1). Catalysed by ribulose-phosphate 3-epimerase: 103404212, 103437847, 103442148, 103455372.
* D-Ribulose <=> D-Ribulose 5-phosphate. ATP + D-Ribulose <=> ADP + D-Ribulose 5-phosphate (R01526, EC 2.7.1.47). Catalysed by D-ribulokinase: 103447395; D-ribulokinase: 103445123.

## Modules complete in this genome
* Pectin degradation (M00081)
* UDP-GlcA biosynthesis, myo-inositol => GlcA => UDP-GlcA (M00994)
